Protoheme biosynthesis in Entomomonas moraniae

Class: Porphyrin-containing compound metabolism. Proteins placed by automatic annotation (unreviewed entries).

Sub-pathway: protoheme from protoporphyrin-IX
Step 1 of 1: protoporphyrin ferrochelatase (EC 4.98.1.1); coproporphyrin ferrochelatase (EC 4.99.1.9). Genes: hemH (DM558_03560, A0A3Q9JHX4)
  heme b + 2 H(+) = protoporphyrin IX + Fe(2+) [RHEA:22584]
  Fe-coproporphyrin III + 2 H(+) = coproporphyrin III + Fe(2+) [RHEA:49572]

Not placed at a step:
Other members. Genes: DM558_00600 (A0A3S9XAK2)
